Ethylbenzene degradation - Hydrogenophaga crassostreae
KEGG pathway hyl00642
Organism: Hydrogenophaga crassostreae (Prokaryotes > Bacteria > Betaproteobacteria > Hydrogenophaga)
The steps and any description are KEGG's general ones. This genome's genes are matched to them by orthology.
Only part of this genome's gene assignments is listed here.
Class: Metabolism > Xenobiotics biodegradation and metabolism

## Reactions
- Benzoylacetyl-CoA => Acetyl-CoA + Benzoyl-CoA. Benzoylacetyl-CoA + CoA <=> Benzoyl-CoA + Acetyl-CoA (R05506, EC 2.3.1.16). Catalysed by acetyl-CoA acyltransferase: LPB072_04205, LPB072_04275, LPB072_15365, LPB072_21350.
